A KEGG organism pathway
Organism: Thioflavicoccus mobilis (Prokaryotes > Bacteria > other Gammaproteobacteria > Thioflavicoccus)
Projected from a reference pathway through KEGG orthologs, so not all of it need apply to this organism.

Reaction sequence 1
(1) Pyruvate + Thiamin diphosphate => 2-(alpha-Hydroxyethyl)thiamine diphosphate. Pyruvate + Thiamin diphosphate <=> 2-(alpha-Hydroxyethyl)thiamine diphosphate + CO2 (R00014, EC 1.2.4.1). Catalysed by pyruvate dehydrogenase E1 component: Thimo_1087.
(2) 2-(alpha-Hydroxyethyl)thiamine diphosphate + Enzyme N6-(lipoyl)lysine <=> [Dihydrolipoyllysine-residue acetyltransferase] S-acetyldihydrolipoyllysine + Thiamin diphosphate (R03270, EC 1.2.4.1). Catalysed by pyruvate dehydrogenase E1 component: Thimo_1087.
(3) [Dihydrolipoyllysine-residue acetyltransferase] S-acetyldihydrolipoyllysine <=> Acetyl-CoA + Enzyme N6-(dihydrolipoyl)lysine. Acetyl-CoA + Enzyme N6-(dihydrolipoyl)lysine <=> CoA + [Dihydrolipoyllysine-residue acetyltransferase] S-acetyldihydrolipoyllysine (R02569, EC 2.3.1.12). Catalysed by pyruvate dehydrogenase E2 component (dihydrolipoyllysine-residue acetyltransferase): Thimo_1086.
* Alternative to steps 1-3: Pyruvate => Acetyl-CoA. Pyruvate + CoA + NAD+ <=> Acetyl-CoA + CO2 + NADH + H+ (R00209, EC 1.2.1.104). Catalysed by pyruvate dehydrogenase E1 component: Thimo_1087; dihydrolipoyl dehydrogenase: Thimo_1085; pyruvate dehydrogenase E2 component (dihydrolipoyllysine-residue acetyltransferase): Thimo_1086. Alternatively: 2 Reduced ferredoxin + Acetyl-CoA + CO2 + 2 H+ <=> 2 Oxidized ferredoxin + Pyruvate + CoA (R01196, EC 1.2.7.1, 1.2.7.11). Catalysed by 2-oxoglutarate/2-oxoacid ferredoxin oxidoreductase subunit alpha: Thimo_0250; 2-oxoglutarate/2-oxoacid ferredoxin oxidoreductase subunit beta: Thimo_0251; pyruvate-ferredoxin/flavodoxin oxidoreductase: Thimo_1404. Alternatively: Pyruvate + CoA + Oxidized flavodoxin <=> Acetyl-CoA + CO2 + Reduced flavodoxin (R10866, EC 1.2.8.1). Catalysed by pyruvate-ferredoxin/flavodoxin oxidoreductase: Thimo_1404.
(4) Enzyme N6-(dihydrolipoyl)lysine <=> Enzyme N6-(lipoyl)lysine. Enzyme N6-(dihydrolipoyl)lysine + NAD+ <=> Enzyme N6-(lipoyl)lysine + NADH + H+ (R07618, EC 1.8.1.4). Catalysed by dihydrolipoyl dehydrogenase: Thimo_1085.

Reaction sequence 2
(1) Acetyl-CoA <=> Acetyl phosphate. Acetyl-CoA + Orthophosphate <=> CoA + Acetyl phosphate (R00230, EC 2.3.1.8). Catalysed by phosphate acetyltransferase: Thimo_1933.
(2) Acetyl phosphate <=> Acetate. ATP + Acetate <=> ADP + Acetyl phosphate (R00315, EC 2.7.2.1). Catalysed by acetate kinase: Thimo_1934.

Reaction sequence 3
(1) Phosphoenolpyruvate + CO2 => Oxaloacetate. Orthophosphate + Oxaloacetate <=> H2O + Phosphoenolpyruvate + CO2 (R00345, EC 4.1.1.31). Catalysed by phosphoenolpyruvate carboxylase: Thimo_1264.
(2) Oxaloacetate <=> (S)-Malate. (S)-Malate + NAD+ <=> Oxaloacetate + NADH + H+ (R00342, EC 1.1.1.37). Catalysed by malate dehydrogenase: Thimo_0239.

Reaction sequence 4
(1) (S)-Malate <=> Pyruvate + CO2. (S)-Malate + NADP+ <=> Pyruvate + CO2 + NADPH + H+ (R00216, EC 1.1.1.40). Catalysed by malate dehydrogenase (oxaloacetate-decarboxylating)(NADP+): Thimo_3259.
(2) Pyruvate <=> Phosphoenolpyruvate. ATP + Pyruvate + Orthophosphate <=> AMP + Phosphoenolpyruvate + Diphosphate (R00206, EC 2.7.9.1). Catalysed by pyruvate, orthophosphate dikinase: Thimo_3326.

Further reactions
* Pyruvate <=> Phosphoenolpyruvate. ATP + Pyruvate + H2O <=> AMP + Phosphoenolpyruvate + Orthophosphate (R00199, EC 2.7.9.2). Catalysed by pyruvate, water dikinase: Thimo_2112.
* Phosphoenolpyruvate => Pyruvate. ATP + Pyruvate <=> ADP + Phosphoenolpyruvate (R00200, EC 2.7.1.40). Catalysed by pyruvate kinase: Thimo_2891, Thimo_2173.
* Acetyl phosphate => Acetate. Acetyl phosphate + H2O <=> Acetate + Orthophosphate (R00317, EC 3.6.1.7). Catalysed by acylphosphatase: Thimo_1637.
* Acetate <=> Acetyl adenylate. ATP + Acetate <=> Diphosphate + Acetyl adenylate (R00316, EC 6.2.1.1). Catalysed by acetyl-CoA synthetase: Thimo_1052.
* Acetyl adenylate <=> Acetyl-CoA. Acetyl adenylate + CoA <=> AMP + Acetyl-CoA (R00236, EC 6.2.1.1). Catalysed by acetyl-CoA synthetase: Thimo_1052.
* Acetyl-CoA => Acetoacetyl-CoA. 2 Acetyl-CoA <=> CoA + Acetoacetyl-CoA (R00238, EC 2.3.1.9). Catalysed by acetyl-CoA C-acetyltransferase: Thimo_1642.
* Acetyl-CoA => (R)-2-Hydroxybutane-1,2,4-tricarboxylate. Acetyl-CoA + H2O + 2-Oxoglutarate <=> (R)-2-Hydroxybutane-1,2,4-tricarboxylate + CoA (R00271, EC 2.3.3.14). Catalysed by homocitrate synthase NifV: Thimo_3234.
* Acetyl-CoA => (S)-Malate. (S)-Malate + CoA <=> Acetyl-CoA + H2O + Glyoxylate (R00472, EC 2.3.3.9). Catalysed by malate synthase: Thimo_1054.
* Pyruvate => Oxaloacetate. ATP + Pyruvate + HCO3- <=> ADP + Orthophosphate + Oxaloacetate (R00344, EC 6.4.1.1). Catalysed by pyruvate carboxylase subunit A: Thimo_1967; pyruvate carboxylase subunit B: Thimo_1968.
* Acetyl-CoA => Malonyl-CoA. ATP + Acetyl-CoA + HCO3- <=> ADP + Orthophosphate + Malonyl-CoA (R00742, EC 6.4.1.2). Catalysed by acetyl-CoA carboxylase, biotin carboxylase subunit: Thimo_0183; acetyl-CoA carboxylase carboxyl transferase subunit alpha: Thimo_0934; acetyl-CoA carboxylase carboxyl transferase subunit beta: Thimo_2647; acetyl-CoA carboxylase biotin carboxyl carrier protein: Thimo_0182.
* Acetyl-CoA => alpha-Isopropylmalate. alpha-Isopropylmalate + CoA <=> Acetyl-CoA + 3-Methyl-2-oxobutanoic acid + H2O (R01213, EC 2.3.3.13). Catalysed by 2-isopropylmalate synthase: Thimo_3363, Thimo_0710.
* Oxaloacetate <=> Phosphoenolpyruvate. ATP + Oxaloacetate <=> ADP + Phosphoenolpyruvate + CO2 (R00341, EC 4.1.1.49). Catalysed by phosphoenolpyruvate carboxykinase (ATP): Thimo_2282.
* Phosphoenolpyruvate => Pyruvate. Nucleoside triphosphate + Pyruvate <=> NDP + Phosphoenolpyruvate (R02320, EC 2.7.1.40). Catalysed by pyruvate kinase: Thimo_2891, Thimo_2173.
* (S)-Malate <=> Fumarate. (S)-Malate <=> Fumarate + H2O (R01082, EC 4.2.1.2). Catalysed by fumarate hydratase, class I: Thimo_2830; fumarate hydratase, class II: Thimo_1235.
* Ethanol <=> Acetaldehyde. Ethanol + NAD+ <=> Acetaldehyde + NADH + H+ (R00754, EC 1.1.1.1). Catalysed by alcohol dehydrogenase, propanol-preferring: Thimo_1384.
* (R)-S-Lactoylglutathione => (R)-Lactate. (R)-S-Lactoylglutathione + H2O <=> Glutathione + (R)-Lactate (R01736, EC 3.1.2.6). Catalysed by hydroxyacylglutathione hydrolase: Thimo_0160, Thimo_0762, Thimo_1964.
* (R)-S-Lactoylglutathione <=> Methylglyoxal. (R)-S-Lactoylglutathione <=> Glutathione + Methylglyoxal (R02530, EC 4.4.1.5). Catalysed by lactoylglutathione lyase: Thimo_0490.

Compounds on the reference map, across all species
Pyruvate; Acetyl-CoA; Acetate; Oxaloacetate; Succinate; Formate; Thiamin diphosphate; Phosphoenolpyruvate; Malonyl-CoA; Acetaldehyde; Fumarate; (S)-Malate; (S)-Lactate; Acetyl phosphate; (R)-Lactate; Acetoacetyl-CoA; (S)-Lactaldehyde; Ethanol; Methylglyoxal; (R)-Lactaldehyde; (R)-2-Hydroxybutane-1,2,4-tricarboxylate; (R)-2-Ethylmalate; alpha-Isopropylmalate; Acetylenedicarboxylate; (R)-S-Lactoylglutathione; 2-Hydroxyethylenedicarboxylate; 2-(alpha-Hydroxyethyl)thiamine diphosphate; Acetyl adenylate; 2-Propylmalate; Enzyme N6-(lipoyl)lysine; Enzyme N6-(dihydrolipoyl)lysine; [Dihydrolipoyllysine-residue acetyltransferase] S-acetyldihydrolipoyllysine

The pathway described above: Pyruvate metabolism - Thioflavicoccus mobilis
KEGG pathway tmb00620
Class: Metabolism > Carbohydrate metabolism

Modules complete in this genome
* Phosphate acetyltransferase-acetate kinase pathway, acetyl-CoA => acetate (M00579)
* CAM (Crassulacean acid metabolism), dark (M00168)
* Pyruvate oxidation, pyruvate => acetyl-CoA (M00307)
* CAM (Crassulacean acid metabolism), light (M00169)

Related pathways
* Glycolysis / Gluconeogenesis; Citrate cycle (TCA cycle); Fatty acid biosynthesis; Alanine, aspartate and glutamate metabolism; Glycine, serine and threonine metabolism; Valine, leucine and isoleucine biosynthesis; Lysine biosynthesis; Glyoxylate and dicarboxylate metabolism; Propanoate metabolism; Butanoate metabolism; Nicotinate and nicotinamide metabolism
